Polypeptide chain elongation in Reinekea blandensis MED297

Class: Protein biosynthesis. Proteins placed by automatic annotation (unreviewed entries).

Other members. Genes: efp (MED297_12412, A4BE54)
